A KEGG organism pathway
Organism: Peromyscus leucopus (white-footed mouse) (Eukaryotes > Animals > Mammals > Rodents)
Derived from the reference map by orthology, which does not show that the pathway is active here.

Reaction sequence 1:
(1) alpha-D-Glucose => alpha-D-Glucose 6-phosphate. ATP + alpha-D-Glucose <=> ADP + alpha-D-Glucose 6-phosphate (R01786, EC 2.7.1.1, 2.7.1.2). Catalysed by hexokinase: Hk3 (114689452), Hk2 (114694430), Hk1 (114704759), Hkdc1 (114704760); glucokinase: Gck (114693980). Alternatively: alpha-D-Glucose + ADP <=> alpha-D-Glucose 6-phosphate + AMP (R09085, EC 2.7.1.147). Catalysed by ADP-dependent glucokinase: Adpgk (114708931).
(2) alpha-D-Glucose 6-phosphate <=> D-Fructose 6-phosphate (R13199, EC 5.3.1.9). Catalysed by glucose-6-phosphate isomerase: Gpi (114698920).
(3) D-Fructose 6-phosphate => D-Fructose 1,6-bisphosphate. ATP + D-Fructose 6-phosphate <=> ADP + D-Fructose 1,6-bisphosphate (R00756, EC 2.7.1.11). Catalysed by 6-phosphofructokinase 1: Pfkl (114685798), Pfkp (114707953), Pfkm (114708562).
(4) D-Fructose 1,6-bisphosphate <=> Glycerone phosphate + D-Glyceraldehyde 3-phosphate (R01068, EC 4.1.2.13). Catalysed by fructose-bisphosphate aldolase, class I: 114691320, Aldoc (114691501), 114693407, Aldob (114702323), Aldoa (114704337), 114704614.
(5) Glycerone phosphate <=> D-Glyceraldehyde 3-phosphate. D-Glyceraldehyde 3-phosphate <=> Glycerone phosphate (R01015, EC 5.3.1.1). Catalysed by triosephosphate isomerase (TIM): Tpi1 (114708801).
(6) D-Glyceraldehyde 3-phosphate <=> 3-Phospho-D-glyceroyl phosphate. D-Glyceraldehyde 3-phosphate + Orthophosphate + NAD+ <=> 3-Phospho-D-glyceroyl phosphate + NADH + H+ (R01061, EC 1.2.1.12). Catalysed by glyceraldehyde 3-phosphate dehydrogenase (phosphorylating): 114697622, Gapdh (114708781), 114709380; glyceraldehyde-3-phosphate dehydrogenase (phosphorylating), spermatogenic: Gapdhs (114681650).
(7) 3-Phospho-D-glyceroyl phosphate <=> 3-Phospho-D-glycerate. ATP + 3-Phospho-D-glycerate <=> ADP + 3-Phospho-D-glyceroyl phosphate (R01512, EC 2.7.2.3). Catalysed by phosphoglycerate kinase: 114683980, Pgk1 (114704886), Pgk2 (114705390).
(8) 3-Phospho-D-glycerate <=> 2-Phospho-D-glycerate. 2-Phospho-D-glycerate <=> 3-Phospho-D-glycerate (R01518, EC 5.4.2.11). Catalysed by 2,3-bisphosphoglycerate-dependent phosphoglycerate mutase: Pgam2 (114693985), Pgam1 (114706875); bisphosphoglycerate/phosphoglycerate mutase: Bpgm (114691032).
(9) 2-Phospho-D-glycerate <=> Phosphoenolpyruvate. 2-Phospho-D-glycerate <=> Phosphoenolpyruvate + H2O (R00658, EC 4.2.1.11). Catalysed by enolase 1/2/3: Eno1 (114684023), Eno3 (114686341), 114708409, Eno2 (114708791); enolase 4: Eno4 (114701076).
(10) Phosphoenolpyruvate => Pyruvate. ATP + Pyruvate <=> ADP + Phosphoenolpyruvate (R00200, EC 2.7.1.40). Catalysed by pyruvate kinase: 114682541, Pkm (114708909); pyruvate kinase isozymes R/L: Pklr (114707930).

Reaction sequence 2:
(1) Oxaloacetate => Phosphoenolpyruvate. GTP + Oxaloacetate <=> GDP + Phosphoenolpyruvate + CO2 (R00431, EC 4.1.1.32). Catalysed by phosphoenolpyruvate carboxykinase (GTP): Pck2 (114708715), Pck1 (114709825). Alternatively: ITP + Oxaloacetate <=> IDP + Phosphoenolpyruvate + CO2 (R00726, EC 4.1.1.32). Catalysed by phosphoenolpyruvate carboxykinase (GTP): Pck2, Pck1.
(2) Phosphoenolpyruvate <=> 2-Phospho-D-glycerate. Reaction R00658 (Eno1, Eno3, 114708409, Eno2, Eno4), as in step 9 of reaction sequence 1.
(3) 2-Phospho-D-glycerate <=> 3-Phospho-D-glycerate. Reaction R01518 (Pgam2, Pgam1, Bpgm), as in step 8 of reaction sequence 1.
(4) 3-Phospho-D-glycerate <=> 3-Phospho-D-glyceroyl phosphate. Reaction R01512 (114683980, Pgk1, Pgk2), as in step 7 of reaction sequence 1.
(5) 3-Phospho-D-glyceroyl phosphate <=> D-Glyceraldehyde 3-phosphate. Reaction R01061 (114697622, Gapdh, 114709380, Gapdhs), as in step 6 of reaction sequence 1.
(6) D-Glyceraldehyde 3-phosphate <=> Glycerone phosphate. Reaction R01015 (Tpi1), as in step 5 of reaction sequence 1.
(7) Glycerone phosphate + D-Glyceraldehyde 3-phosphate <=> D-Fructose 1,6-bisphosphate. Reaction R01068 (114691320, Aldoc, 114693407, Aldob, Aldoa, 114704614), as in step 4 of reaction sequence 1.
(8) D-Fructose 1,6-bisphosphate => D-Fructose 6-phosphate. D-Fructose 1,6-bisphosphate + H2O <=> D-Fructose 6-phosphate + Orthophosphate (R00762, EC 3.1.3.11). Catalysed by fructose-1,6-bisphosphatase I: Fbp1 (114687414), Fbp2 (114687416).

Reaction sequence 3:
(1) Pyruvate + Thiamin diphosphate => 2-(alpha-Hydroxyethyl)thiamine diphosphate. Pyruvate + Thiamin diphosphate <=> 2-(alpha-Hydroxyethyl)thiamine diphosphate + CO2 (R00014, EC 1.2.4.1). Catalysed by pyruvate dehydrogenase E1 component subunit alpha: 114683779, Pdha1 (114695795); pyruvate dehydrogenase E1 component subunit beta: Pdhb (114680730).
(2) 2-(alpha-Hydroxyethyl)thiamine diphosphate + Enzyme N6-(lipoyl)lysine <=> [Dihydrolipoyllysine-residue acetyltransferase] S-acetyldihydrolipoyllysine + Thiamin diphosphate (R03270, EC 1.2.4.1). Catalysed by pyruvate dehydrogenase E1 component subunit alpha: 114683779, Pdha1; pyruvate dehydrogenase E1 component subunit beta: Pdhb.
(3) [Dihydrolipoyllysine-residue acetyltransferase] S-acetyldihydrolipoyllysine <=> Acetyl-CoA + Enzyme N6-(dihydrolipoyl)lysine. Acetyl-CoA + Enzyme N6-(dihydrolipoyl)lysine <=> CoA + [Dihydrolipoyllysine-residue acetyltransferase] S-acetyldihydrolipoyllysine (R02569, EC 2.3.1.12). Catalysed by pyruvate dehydrogenase E2 component (dihydrolipoyllysine-residue acetyltransferase): Dlat (114690249).
* Alternative to steps 1-3: Pyruvate => Acetyl-CoA. Pyruvate + CoA + NAD+ <=> Acetyl-CoA + CO2 + NADH + H+ (R00209, EC 1.2.1.104). Catalysed by pyruvate dehydrogenase E1 component subunit alpha: 114683779, Pdha1; pyruvate dehydrogenase E1 component subunit beta: Pdhb; dihydrolipoyl dehydrogenase: Dld (114708456); pyruvate dehydrogenase E2 component (dihydrolipoyllysine-residue acetyltransferase): Dlat.
(4) Enzyme N6-(dihydrolipoyl)lysine <=> Enzyme N6-(lipoyl)lysine. Enzyme N6-(dihydrolipoyl)lysine + NAD+ <=> Enzyme N6-(lipoyl)lysine + NADH + H+ (R07618, EC 1.8.1.4). Catalysed by dihydrolipoyl dehydrogenase: Dld.

Further reactions:
* alpha-D-Glucose <=> beta-D-Glucose (R01602, EC 5.1.3.3). Catalysed by aldose 1-epimerase: Galm (114681624).
* beta-D-Glucose => beta-D-Glucose 6-phosphate. ATP + beta-D-Glucose <=> ADP + beta-D-Glucose 6-phosphate (R01600, EC 2.7.1.1, 2.7.1.2). Catalysed by hexokinase: Hk3, Hk2, Hk1, Hkdc1; glucokinase: Gck.
* beta-D-Glucose <=> beta-D-Glucose 6-phosphate. beta-D-Glucose + ADP <=> beta-D-Glucose 6-phosphate + AMP (R09086, EC 2.7.1.147). Catalysed by ADP-dependent glucokinase: Adpgk.
* alpha-D-Glucose 6-phosphate => alpha-D-Glucose. alpha-D-Glucose 6-phosphate + H2O <=> alpha-D-Glucose + Orthophosphate (R01788, EC 3.1.3.9). Catalysed by glucose-6-phosphatase: G6pc1 (114682832), G6pc2 (114701789), G6pc3 (114702219).
* alpha-D-Glucose 6-phosphate <=> beta-D-Glucose 6-phosphate (R02739, EC 5.3.1.9). Catalysed by glucose-6-phosphate isomerase: Gpi.
* alpha-D-Glucose 6-phosphate <=> beta-D-Fructose 6-phosphate (R02740, EC 5.3.1.9). Catalysed by glucose-6-phosphate isomerase: Gpi.
* 3-Phospho-D-glyceroyl phosphate <=> 2,3-Bisphospho-D-glycerate (R01662, EC 5.4.2.4). Catalysed by bisphosphoglycerate/phosphoglycerate mutase: Bpgm.
* 2,3-Bisphospho-D-glycerate <=> 3-Phospho-D-glycerate. 2,3-Bisphospho-D-glycerate + Protein histidine <=> 3-Phospho-D-glycerate + Protein N(tau)-phospho-L-histidine (R01516, EC 5.4.2.11). Catalysed by bisphosphoglycerate/phosphoglycerate mutase: Bpgm.
* Acetate => Acetyl-CoA. ATP + Acetate + CoA <=> AMP + Diphosphate + Acetyl-CoA (R00235, EC 6.2.1.1). Catalysed by acetyl-CoA synthetase: Acss2 (114706568), Acss1 (114709532).
* Acetaldehyde <=> Acetate. Acetaldehyde + NAD+ + H2O <=> Acetate + NADH + H+ (R00710, EC 1.2.1.3). Catalysed by aldehyde dehydrogenase (NAD+): Aldh2 (114681892), Aldh3a2 (114683273), Aldh1b1 (114684962), Aldh16a1 (114687173); aldehyde dehydrogenase family 9 member A1: Aldh9a1 (114689914), 114694603, 114695271; aldehyde dehydrogenase family 7 member A1: Aldh7a1 (114706088).
* Acetaldehyde <=> Acetate. Acetaldehyde + NADP+ + H2O <=> Acetate + NADPH + H+ (R00711, EC 1.2.1.5). Catalysed by aldehyde dehydrogenase (NAD(P)+): Aldh3a1 (114683275), Aldh3b1 (114694660), 114695284, 114695306.
* (S)-Lactate <=> Pyruvate. (S)-Lactate + NAD+ <=> Pyruvate + NADH + H+ (R00703, EC 1.1.1.27). Catalysed by L-lactate dehydrogenase: 114685644, 114685648, 114685649, 114697278, Ldhb (114700286).
* Ethanol <=> Acetaldehyde. Ethanol + NADP+ <=> Acetaldehyde + NADPH + H+ (R00746, EC 1.1.1.2). Catalysed by alcohol dehydrogenase (NADP+): Akr1a1 (114707058).
* Ethanol <=> Acetaldehyde. Ethanol + NAD+ <=> Acetaldehyde + NADH + H+ (R00754, EC 1.1.1.1). Catalysed by S-(hydroxymethyl)glutathione dehydrogenase / alcohol dehydrogenase: 114687375; alcohol dehydrogenase 1/7: Adh7 (114683360), 114683370; alcohol dehydrogenase 6: 114687376; alcohol dehydrogenase 4: 114687378.
* D-Glucose 1-phosphate <=> alpha-D-Glucose 6-phosphate (R00959, EC 5.4.2.2). Catalysed by phosphoglucomutase: Pgm1 (114693739); phosphoglucomutase / phosphopentomutase: Pgm2 (114692412).

This pathway is Glycolysis / Gluconeogenesis - Peromyscus leucopus (white-footed mouse).
KEGG pathway pleu00010
Class: Metabolism > Carbohydrate metabolism

Glycolysis is the process of converting glucose into pyruvate and generating small amounts of ATP (energy) and NADH (reducing power). It is a central pathway that produces important precursor metabolites: six-carbon compounds of glucose-6P and fructose-6P and three-carbon compounds of glycerone-P, glyceraldehyde-3P, glycerate-3P, phosphoenolpyruvate, and pyruvate. Acetyl-CoA, another important precursor metabolite, is produced by oxidative decarboxylation of pyruvate. When the enzyme genes of this pathway are examined in completely sequenced genomes, the reaction steps of three-carbon compounds from glycerone-P to pyruvate form a conserved core module, which is found in almost all organisms and which sometimes contains operon structures in bacterial genomes. Gluconeogenesis is a synthesis pathway of glucose from noncarbohydrate precursors. It is essentially a reversal of glycolysis with minor variations of alternative paths.

Modules complete in this genome:
* Glycolysis, core module involving three-carbon compounds (M00002)
* Gluconeogenesis, oxaloacetate => fructose-6P (M00003)
* Glycolysis (Embden-Meyerhof pathway), glucose => pyruvate (M00001)
* Pyruvate oxidation, pyruvate => acetyl-CoA (M00307)
